Tryptophan metabolism - Mesoterricola silvestris
KEGG pathway msil00380
Organism: Mesoterricola silvestris (Prokaryotes > Bacteria > Acidobacteriota > Mesoterricola)
Projected from a reference pathway through KEGG orthologs, so not all of it need apply to this organism.
Only part of this genome's gene assignments is listed here.
Class: Metabolism > Amino acid metabolism

[Reactions]
  5-Hydroxy-L-tryptophan => Serotonin. 5-Hydroxy-L-tryptophan <=> Serotonin + CO2 (R02701, EC 4.1.1.28). Catalysed by aromatic-L-amino-acid/L-tryptophan decarboxylase: METEAL_31060.
  L-Tryptophan => Tryptamine. L-Tryptophan <=> Tryptamine + CO2 (R00685, EC 4.1.1.105, 4.1.1.28). Catalysed by aromatic-L-amino-acid/L-tryptophan decarboxylase: METEAL_31060.
  L-Tryptophan => Indole. L-Tryptophan + H2O <=> Indole + Pyruvate + Ammonia (R00673, EC 4.1.99.1). Catalysed by tryptophanase: tnaA (METEAL_25840).
  (Indol-3-yl)acetamide => Indole-3-acetate. (Indol-3-yl)acetamide + H2O <=> Indole-3-acetate + Ammonia (R03096, EC 3.5.1.4). Catalysed by amidase: METEAL_05390.
  2-Oxoadipate => Glutaryl-CoA. 2-Oxoadipate + CoA + NAD+ <=> Glutaryl-CoA + CO2 + NADH + H+ (R01933, EC 1.2.1.-). Catalysed by dihydrolipoyl dehydrogenase: METEAL_39320; 2-oxoglutarate dehydrogenase E2 component (dihydrolipoamide succinyltransferase): bfmBB (METEAL_16360).
  Glutaryl-CoA => Crotonoyl-CoA. Glutaryl-CoA + Electron-transferring flavoprotein <=> Crotonoyl-CoA + Reduced electron-transferring flavoprotein + CO2 (R02488, EC 1.3.8.6). Catalysed by glutaryl-CoA dehydrogenase: gcdH (METEAL_34480).
  Crotonoyl-CoA => (S)-3-Hydroxybutanoyl-CoA. (S)-3-Hydroxybutanoyl-CoA <=> Crotonoyl-CoA + H2O (R03026, EC 4.2.1.17). Catalysed by 3-hydroxyacyl-CoA dehydrogenase / enoyl-CoA hydratase / 3-hydroxybutyryl-CoA epimerase / enoyl-CoA isomerase: fadB (METEAL_11260).
  (S)-3-Hydroxybutanoyl-CoA => Acetoacetyl-CoA. (S)-3-Hydroxybutanoyl-CoA + NAD+ <=> Acetoacetyl-CoA + NADH + H+ (R01975, EC 1.1.1.35). Catalysed by 3-hydroxyacyl-CoA dehydrogenase / enoyl-CoA hydratase / 3-hydroxybutyryl-CoA epimerase / enoyl-CoA isomerase: fadB.
  Acetoacetyl-CoA => Acetyl-CoA. 2 Acetyl-CoA <=> CoA + Acetoacetyl-CoA (R00238, EC 2.3.1.9). Catalysed by acetyl-CoA C-acetyltransferase: METEAL_04090, METEAL_05070, METEAL_32090.
  5-Hydroxykynurenine => 5-Hydroxykynurenamine. 5-Hydroxykynurenamine + CO2 <=> 5-Hydroxykynurenine (R04909, EC 4.1.1.28). Catalysed by aromatic-L-amino-acid/L-tryptophan decarboxylase: METEAL_31060.
